Pentose phosphate pathway in Alkalihalophilus marmarensis DSM 21297

Class: Carbohydrate degradation. Proteins placed by automatic annotation (unreviewed entries).

Sub-pathway: D-glyceraldehyde 3-phosphate and beta-D-fructose 6-phosphate from D-ribose 5-phosphate and D-xylulose 5-phosphate (non-oxidative stage)
Step 2 of 3: transaldolase (EC 2.2.1.2). Genes: tal (A33I_19225, U6SJA7)
  D-sedoheptulose 7-phosphate + D-glyceraldehyde 3-phosphate = D-erythrose 4-phosphate + beta-D-fructose 6-phosphate [RHEA:17053]

Sub-pathway: D-ribulose 5-phosphate from D-glucose 6-phosphate (oxidative stage)
Step 1 of 3: glucose-6-phosphate dehydrogenase (NADP(+)) (EC 1.1.1.49); glucose-6-phosphate dehydrogenase [NAD(P)(+)] (EC 1.1.1.363). Genes: zwf (A33I_17495, U6SLN3)
  D-glucose 6-phosphate + NADP(+) = 6-phospho-D-glucono-1,5-lactone + NADPH + H(+) [RHEA:15841]
Step 3 of 3: phosphogluconate dehydrogenase (NADP(+)-dependent, decarboxylating) (EC 1.1.1.44). Genes: A33I_17500 (U6SL23)
  6-phospho-D-gluconate + NADP(+) = D-ribulose 5-phosphate + CO2 + NADPH [RHEA:10116]
